UDP-alpha-D-glucuronate biosynthesis in Mycobacterium aquaticum

Class: Nucleotide-sugar biosynthesis. Proteins placed by automatic annotation (unreviewed entries).

Sub-pathway: UDP-alpha-D-glucuronate from UDP-alpha-D-glucose
Step 1 of 1: UDP-glucose 6-dehydrogenase (EC 1.1.1.22). Genes: BST13_34765 (A0A1X0A0Q1), BST13_29380 (A0A1X0AD74)
  UDP-alpha-D-glucose + 2 NAD(+) + H2O = UDP-alpha-D-glucuronate + 2 NADH + 3 H(+) [RHEA:23596]
